Methane metabolism in Malassezia globosa (strain ATCC MYA-4612 / CBS 7966)
Subsystem of Path2Models BMID000000141859, a genome-scale metabolic model of Malassezia globosa (strain ATCC MYA-4612 / CBS 7966). It holds 19 reactions and 23 genes.
The model assigns no subsystems; reactions are grouped by the KEGG pathway of their KEGG reaction, so a group may be only a fragment of its pathway. Arrows are two-way because the pipeline did not curate directions.

1. D-fructose-1,6-bisphosphate D-glyceraldehyde-3-phosphate-lyase (glycerone-phosphate-forming), EC 4.1.2.13
   D-fructofuranose 1,6-bisphosphate(4-) <=> D-glyceraldehyde 3-phosphate + glycerone phosphate  (intracellular)
   Genes: MGL_2217

2. ATP:glycerone phosphotransferase, EC 2.7.1.29
   H(+) + ADP + glycerone phosphate <=> ATP + glycerone  (intracellular)
   Genes: MGL_0770

3. ATP:D-fructose-6-phosphate 1-phosphotransferase, EC 2.7.1.11
   H(+) + D-fructofuranose 1,6-bisphosphate(4-) + ADP <=> ATP + beta-D-fructofuranose 6-phosphate(2-)  (intracellular)
   Genes: MGL_0801 or MGL_0335

4. D-Fructose-1,6-bisphosphate 1-phosphohydrolase, EC 3.1.3.11
   H2O + D-fructofuranose 1,6-bisphosphate(4-) <=> beta-D-fructofuranose 6-phosphate(2-) + phosphate  (intracellular)
   Genes: MGL_0335 or MGL_0801

5. Acetate:CoA ligase (AMP-forming), EC 6.2.1.1
   diphosphate(3-) + AMP + acetyl-CoA(4-) <=> CoA + acetate + ATP  (intracellular)
   Genes: MGL_0349

6. 3-Phosphoserine:2-oxoglutarate aminotransferase, EC 2.6.1.52
   2-oxoglutarate + O-phospho-L-serine <=> 3-phospho-hydroxypyruvate + L-glutamate  (intracellular)
   Genes: MGL_0061

7. 3-Phospho-D-glycerate:NAD+ 2-oxidoreductase, EC 1.1.1.95
   H(+) + NADH(2-) + 3-phospho-hydroxypyruvate <=> 3-phospho-D-glycerate + NAD(+)  (intracellular)
   Genes: MGL_1179

8. 2-Phospho-D-glycerate 2,3-phosphomutase, EC 5.4.2.1, 5.4.2.4
   3-phospho-D-glycerate <=> 2-phospho-D-glycerate  (intracellular)
   Genes: MGL_2153

9. 2-phospho-D-glycerate hydro-lyase (phosphoenolpyruvate-forming), EC 4.2.1.11
   H2O + phosphoenolpyruvate <=> 2-phospho-D-glycerate  (intracellular)
   Genes: MGL_1348

10. (S)-malate:NAD+ oxidoreductase, EC 1.1.1.299, 1.1.1.37, 1.1.1.38
   H(+) + NADH(2-) + oxaloacetate <=> NAD(+) + (S)-malate  (intracellular)
   Genes: MGL_2703 or MGL_3809

11. Formate:NAD+ oxidoreductase, EC 1.2.1.2
   formate + NAD(+) <=> NADH(2-) + CO(2)  (intracellular)
   Genes: MGL_4190

12. pyruvate:ferredoxin 2-oxidoreductase (CoA-acetylating), EC 1.2.7.-, 1.2.7.1
   H(+) + CO(2) + reduced ferredoxin + acetyl-CoA(4-) <=> CoA + oxidized ferredoxin + pyruvate  (intracellular)
   Genes: MGL_0893 or MGL_0980 or MGL_2023 or MGL_2210

13. ATP:pyruvate,water phosphotransferase, EC 2.7.9.2
   H2O + pyruvate + ATP <=> 2 H(+) + AMP + phosphoenolpyruvate + phosphate  (intracellular)
   Genes: MGL_3294

14. phosphate:oxaloacetate carboxy-lyase (adding phosphate;phosphoenolpyruvate-forming), EC 4.1.1.31
   H(+) + oxaloacetate + phosphate <=> CO(2) + H2O + phosphoenolpyruvate  (intracellular)
   Genes: MGL_1615

15. S-(hydroxymethyl)glutathione dehydrogenase, EC 1.-.-.-, 1.1.1.284
   H(+) + NADH(2-) + S-formylglutathionate(1-) <=> S-(hydroxymethyl)glutathione(1-) + NAD(+)  (intracellular)
   Genes: MGL_0044

16. S-Formylglutathione hydrolase, EC 3.1.2.12
   H2O + S-formylglutathionate(1-) <=> H(+) + formate + glutathione  (intracellular)
   Genes: MGL_3381

17. L-Serine:glyoxylate aminotransferase, EC 2.6.1.45
   L-serine + glyoxylate <=> glycine + 3-hydroxypyruvate  (intracellular)
   Genes: MGL_0855 or MGL_3538

18. 5,10-Methylenetetrahydrofolate:glycine hydroxymethyltransferase, EC 2.1.2.1
   (6R)-5,10-methylenetetrahydrofolate + H2O + glycine <=> L-serine + (6S)-5,6,7,8-tetrahydrofolate  (intracellular)
   Genes: MGL_3538 or MGL_3658

19. 5,10-methylenetetrahydromethanopterin:glycine hydroxymethyltransferase, EC 2.1.2.-, 2.1.2.1
   H2O + glycine + 5,10-methylenetetrahydromethanopterin(3-) <=> L-serine + 5,6,7,8-tetrahydromethanopterin(3-)  (intracellular)
   Genes: MGL_3538

Genes: MGL_2217, MGL_1348, MGL_2153, MGL_0801, MGL_0335, MGL_0349, MGL_2703, MGL_3809, MGL_0855, MGL_3538, MGL_1179, MGL_0061, MGL_3658, MGL_0770, MGL_4190, MGL_3381, MGL_0044, MGL_0893, MGL_0980, MGL_2023, MGL_2210, MGL_1615, MGL_3294